Target: Dpyd
Organism: Mus musculus (translated from human by orthology)
Evidence: text mining, prediction, high-throughput screens or automatic expansion of pathway diagrams; not curated as such by hand
Identifier: Q8CHR6
Protein name: Dihydropyrimidine dehydrogenase [NADP(+)]

Text-mined or predicted regulation:
- Pax3 induces transcription of Dpyd [ExTRI; PMID 16806531]
- Sp1 induces transcription of Dpyd [ExTRI; PMID 16806531]
- Sp3 (Transcription factor Sp3) induces transcription of Dpyd [ExTRI, GEREDB; PMID 16806531]
- Transcription factors without a cited paper, each regulates transcription of Dpyd: Cebpa, Ctcf, E2f1, E2f4, Egr1, Prdm14, Runx1, Spi1, Tfap2c [PAZAR, DoRothEA confidence D]; Ets1, Mitf, Stat1 [ARACNe-GTEx, PAZAR, DoRothEA confidence D]; Foxa1, Gata2, Gata3, Sox2 [PAZAR, ReMap, DoRothEA confidence B]; Foxa2, Foxo1, Lhx2, Nfic, Onecut1, Otx2, Pax6, Pax8 [ReMap, DoRothEA confidence D]; Jun [RegNetwork, TRED, DoRothEA confidence D]; Nfkb1 [ARACNe-GTEx, RegNetwork, TRED, DoRothEA confidence D]; Runx2 [ARACNe-GTEx, ReMap, DoRothEA confidence C]; Tal1 [HOCOMOCO, PAZAR, DoRothEA confidence C]